Siroheme biosynthesis in Grimontia indica

Class: Porphyrin-containing compound metabolism. Proteins placed by automatic annotation (unreviewed entries).

Sub-pathway: precorrin-2 from uroporphyrinogen III
Step 1 of 1: uroporphyrinogen-III C-methyltransferase (EC 2.1.1.107); precorrin-2 dehydrogenase (EC 1.3.1.76); sirohydrochlorin ferrochelatase (EC 4.99.1.4). Genes: cysG (D515_04773, R1IU87)
  uroporphyrinogen III + 2 S-adenosyl-L-methionine = precorrin-2 + 2 S-adenosyl-L-homocysteine + H(+) [RHEA:32459]
  precorrin-2 + NAD(+) = sirohydrochlorin + NADH + 2 H(+) [RHEA:15613]
  siroheme + 2 H(+) = sirohydrochlorin + Fe(2+) [RHEA:24360]

Not placed at a step:
Other members. Genes: D515_02642 (R1ITG3)
